L-leucine biosynthesis in Actinoplanes derwentensis

Class: Amino-acid biosynthesis. Proteins placed by automatic annotation (unreviewed entries).

Sub-pathway: L-leucine from 3-methyl-2-oxobutanoate
Step 1 of 4: 2-isopropylmalate synthase (EC 2.3.3.13). Genes: leuA (SAMN04489716_7234, A0A1H2CXY6)
  3-methyl-2-oxobutanoate + acetyl-CoA + H2O = (2S)-2-isopropylmalate + CoA + H(+) [RHEA:21524]
Step 2 of 4: 3-isopropylmalate dehydratase (EC 4.2.1.33). Genes: leuC (SAMN04489716_7992, A0A1H2D448), leuD (SAMN04489716_7993, A0A1H2D4N9)
  (2R,3S)-3-isopropylmalate = (2S)-2-isopropylmalate [RHEA:32287]
Step 4 of 4: branched-chain-amino-acid transaminase (EC 2.6.1.42). Genes: SAMN04489716_7966 (A0A1H2D4G0)
  L-isoleucine + 2-oxoglutarate = (S)-3-methyl-2-oxopentanoate + L-glutamate [RHEA:24801]
  L-valine + 2-oxoglutarate = 3-methyl-2-oxobutanoate + L-glutamate [RHEA:24813]
  L-leucine + 2-oxoglutarate = 4-methyl-2-oxopentanoate + L-glutamate [RHEA:18321]
